Pathway: Nucleotide excision repair - Catenibacterium mitsuokai
KEGG pathway cmit03420
Organism: Catenibacterium mitsuokai (Prokaryotes > Bacteria > other Bacillota > Catenibacterium)
Projected from a reference pathway through KEGG orthologs, so not all of it need apply to this organism.
Class: Genetic Information Processing > Replication and repair

Genes
- mfd (NQ499_12135): transcription-repair coupling factor [K03723; EC 5.6.2.4]
- uvrA (NQ499_01855): excinuclease ABC subunit UvrA [K03701]
- NQ499_09635: excinuclease ABC subunit UvrA [K03701]
- uvrB (NQ499_01845): excinuclease ABC subunit UvrB [K03702]
- uvrC (NQ499_07005): excinuclease ABC subunit UvrC [K03703]
- NQ499_05160: ATP-dependent helicase [K03657; EC 5.6.2.4]
- polA (NQ499_09955): DNA polymerase I [K02335; EC 2.7.7.7]
- ligA (NQ499_05165): NAD-dependent DNA ligase LigA [K01972; EC 6.5.1.2]
